Organism: Liparis tanakae. Proteins placed by automatic annotation (unreviewed entries).

Other members. Genes: TSTA3_1 (EYF80_012912, A0A4Z2IFN1), GMDS (EYF80_012921, A0A4Z2IFY1), Gmds_0 (EYF80_012933, A0A4Z2IG22), Gmds_1 (EYF80_012924, A0A4Z2IGH9)

Pathway: GDP-L-fucose biosynthesis via de novo pathway (nucleotide-sugar biosynthesis) in Liparis tanakae.
